Pathway: Quorum sensing - Roseiflexus castenholzii
KEGG pathway rca02024
Organism: Roseiflexus castenholzii (Prokaryotes > Bacteria > Chloroflexota > Roseiflexus)
Projected from a reference pathway through KEGG orthologs, so not all of it need apply to this organism.
Class: Cellular Processes > Cellular community - prokaryotes

## Genes
  Rcas_2156: anthranilate synthase component I [K01657; EC 4.1.3.27]
  Rcas_2155: glutamine amidotransferase of anthranilate synthase [K01658; EC 4.1.3.27]
  Rcas_2565: phospho-2-dehydro-3-deoxyheptonate aldolase [K01626; EC 2.5.1.54]
  Rcas_4344: two component transcriptional regulator, winged helix family [K07667]
  Rcas_4445: two component transcriptional regulator, winged helix family [K07667]
  Rcas_1234: ABC-type Fe3+ transport system periplasmic component-like protein [K02055]
  Rcas_1236: binding-protein-dependent transport systems inner membrane component [K02053]
  Rcas_1235: binding-protein-dependent transport systems inner membrane component [K02054]
  Rcas_1237: spermidine/putrescine ABC transporter ATPase subunit [K02052]
  Rcas_0542: ABC-type branched-chain amino acid transport systems periplasmic component-like protein [K01999]
  Rcas_1892: Extracellular ligand-binding receptor [K01999]
  Rcas_2303: Extracellular ligand-binding receptor [K01999]
  Rcas_3501: Extracellular ligand-binding receptor [K01999]
  Rcas_0544: inner-membrane translocator [K01997]
  Rcas_1893: inner-membrane translocator [K01997]
  Rcas_2302: inner-membrane translocator [K01997]
  Rcas_3500: inner-membrane translocator [K01997]
  Rcas_0543: inner-membrane translocator [K01998]
  Rcas_1894: inner-membrane translocator [K01998]
  Rcas_2301: inner-membrane translocator [K01998]
  Rcas_3499: ABC transporter related [K01995]
  Rcas_0546: ABC transporter related [K01995]
  Rcas_1895: ABC transporter related [K01995]
  Rcas_2299: ABC transporter related [K01995]
  Rcas_0541: ABC transporter related [K01996]
  Rcas_1896: ABC transporter related [K01996]
  Rcas_2298: ABC transporter related [K01996]
  Rcas_3498: ABC transporter related [K01996]
  Rcas_0929: Cna B domain protein [K20276]
  Rcas_2807: FHA domain containing protein [K20276]
  Rcas_0414: AMP-dependent synthetase and ligase [K01897; EC 6.2.1.3]
  Rcas_0545: AMP-dependent synthetase and ligase [K01897; EC 6.2.1.3]
  Rcas_0889: AMP-dependent synthetase and ligase [K01897; EC 6.2.1.3]
  Rcas_1775: AMP-dependent synthetase and ligase [K01897; EC 6.2.1.3]
  Rcas_1784: AMP-dependent synthetase and ligase [K01897; EC 6.2.1.3]
  Rcas_3335: AMP-dependent synthetase and ligase [K01897; EC 6.2.1.3]
  Rcas_0252: transcriptional regulator, Crp/Fnr family [K10914]
  Rcas_0291: transcriptional regulator, Crp/Fnr family [K10914]
  Rcas_3427: transcriptional regulator, Crp/Fnr family [K10914]
  Rcas_3679: transcriptional regulator, Crp/Fnr family [K10914]
  Rcas_3910: cyclic nucleotide-binding protein [K10914]
  Rcas_2800: extracellular solute-binding protein family 5 [K15580]
  Rcas_2801: binding-protein-dependent transport systems inner membrane component [K15581]
  Rcas_2802: binding-protein-dependent transport systems inner membrane component [K15582]
  Rcas_1063: oligopeptide/dipeptide ABC transporter, ATPase subunit [K15583]
  Rcas_1064: oligopeptide/dipeptide ABC transporter, ATPase subunit [K10823]
  Rcas_0197: extracellular solute-binding protein family 5 [K02035]
  Rcas_0320: extracellular solute-binding protein family 5 [K02035]
  Rcas_0383: extracellular solute-binding protein family 5 [K02035]
  Rcas_0906: extracellular solute-binding protein family 5 [K02035]
  Rcas_1058: ABC-type dipeptide transport system periplasmic component-like protein [K02035]
  Rcas_1578: extracellular solute-binding protein family 5 [K02035]
  Rcas_2110: extracellular solute-binding protein family 5 [K02035]
  Rcas_2424: extracellular solute-binding protein family 5 [K02035]
  Rcas_2454: extracellular solute-binding protein family 5 [K02035]
  Rcas_3842: extracellular solute-binding protein family 5 [K02035]
  Rcas_3845: extracellular solute-binding protein family 5 [K02035]
  Rcas_0384: binding-protein-dependent transport systems inner membrane component [K02033]
  Rcas_0905: binding-protein-dependent transport systems inner membrane component [K02033]
  Rcas_1059: binding-protein-dependent transport systems inner membrane component [K02033]
  Rcas_2111: binding-protein-dependent transport systems inner membrane component [K02033]
  Rcas_2423: binding-protein-dependent transport systems inner membrane component [K02033]
  Rcas_2453: binding-protein-dependent transport systems inner membrane component [K02033]
  Rcas_3841: binding-protein-dependent transport systems inner membrane component [K02033]
  Rcas_3846: binding-protein-dependent transport systems inner membrane component [K02033]
  Rcas_0385: binding-protein-dependent transport systems inner membrane component [K02034]
  Rcas_0904: binding-protein-dependent transport systems inner membrane component [K02034]
  Rcas_1060: binding-protein-dependent transport systems inner membrane component [K02034]
  Rcas_2112: binding-protein-dependent transport systems inner membrane component [K02034]
  Rcas_2422: binding-protein-dependent transport systems inner membrane component [K02034]
  Rcas_2452: binding-protein-dependent transport systems inner membrane component [K02034]
  Rcas_3840: binding-protein-dependent transport systems inner membrane component [K02034]
  Rcas_3847: binding-protein-dependent transport systems inner membrane component [K02034]
  Rcas_0903: oligopeptide/dipeptide ABC transporter, ATPase subunit [K02031]
  Rcas_1061: oligopeptide/dipeptide ABC transporter, ATPase subunit [K02031]
  Rcas_2421: oligopeptide/dipeptide ABC transporter, ATPase subunit [K02031]
  Rcas_2451: oligopeptide/dipeptide ABC transporter, ATPase subunit [K02031]
  Rcas_3149: ABC transporter related [K02031]
  Rcas_0902: oligopeptide/dipeptide ABC transporter, ATPase subunit [K02032]
  Rcas_1062: oligopeptide/dipeptide ABC transporter, ATPase subunit [K02032]
  Rcas_2420: oligopeptide/dipeptide ABC transporter, ATPase subunit [K02032]
  Rcas_2455: oligopeptide/dipeptide ABC transporter, ATPase subunit [K02032]
  Rcas_2514: Tagatose-bisphosphate aldolase [K01635; EC 4.1.2.40]
  Rcas_4322: preprotein translocase, SecE subunit [K03073]
  Rcas_0319: conserved hypothetical protein [K03075]
  Rcas_4006: preprotein translocase, SecY subunit [K03076]
  Rcas_0657: preprotein translocase, SecA subunit [K03070; EC 7.4.2.8]
  Rcas_3476: signal recognition particle-docking protein FtsY [K03110]
  Rcas_1667: signal recognition particle protein [K03106; EC 3.6.5.4]
  Rcas_3669: response regulator receiver protein [K02490]
